Carbohydrate-active enzymes of one genome, by CAZy family (locus or protein name [GenBank protein]).
Glycoside Hydrolases (GH) in 4 proteins; GlycosylTransferases (GT) in 7 proteins; Carbohydrate Esterases (CE) in 1 proteins; Carbohydrate-Binding Modules (CBM) in 4 proteins

GH77 (1): L2BAMS4_00088 [CCP92861.1]
GH171 (1): L2BAMS4_00635 [CCP93387.1]
GT5 (1): L2BAMS4_00846 [CCP93582.1]
GT19 (1): L2BAMS4_00426 [CCP93187.1]
GT28 (1): L2BAMS4_00809 [CCP93545.1]
GT30 (1): L2BAMS4_00212 [CCP92979.1]
GT35 (1): L2BAMS4_00254 [CCP93019.1]
GT119 (2): L2BAMS4_00808 [CCP93544.1]; L2BAMS4_00766 [CCP93510.1]
CE11 (1): L2BAMS4_00560 [CCP93314.1]
CBM48+GH13 (2): L2BAMS4_00925 [CCP93657.1]; L2BAMS4_00044 [CCP92818.1]
CBM50 (1): L2BAMS4_00630 [CCP93383.1]
CBM50+CBM50 (1): L2BAMS4_00807 [CCP93543.1]

Name of this entry: Chlamydia trachomatis L2b/Ams4.